Organism: Rosa chinensis
Source: RchinensisCyc enzyme list, placed on PMN pathways by enzyme name (computationally predicted pathway/genome database)

Steps:
1. castasterone + 3'-phosphoadenylyl-sulfate => a castasterone-sulfate + adenosine 3',5'-bisphosphate (EC 2.8.2)
   no enzyme is linked to this step in the database
2. brassinolide + 3'-phosphoadenylyl-sulfate => a brassinolide sulfate + adenosine 3',5'-bisphosphate (EC 2.8.2)
   no enzyme is linked to this step in the database
3. brassinolide + UDP-α-D-glucose => brassinolide-23-O-glucoside + UDP + H+ (EC 2.4.1)
   no enzyme is linked to this step in the database
4. castasterone + UDP-α-D-glucose => castasterone-23-O-glucoside + UDP + H+ (EC 2.4.1)
   no enzyme is linked to this step in the database
5. brassinolide + dioxygen + a reduced two electron carrier => 26-hydroxybrassinolide + H2O + an oxidized electron carrier
   enzyme: brassinolide C-26 hydroxylase, encoded by RcHm_v2.0_Chr1g0377601, RcHm_v2.0_Chr5g0059841, RcHm_v2.0_Chr5g0025681, RcHm_v2.0_Chr5g0025711, RcHm_v2.0_Chr2g0089381, RcHm_v2.0_Chr1g0315731, RcHm_v2.0_Chr6g0300701, RcHm_v2.0_Chr6g0300711, RcHm_v2.0_Chr4g0402401, RcHm_v2.0_Chr6g0272611, RcHm_v2.0_Chr6g0272651, RcHm_v2.0_Chr1g0337981, RcHm_v2.0_Chr1g0339431, RcHm_v2.0_Chr4g0420591, RcHm_v2.0_Chr4g0420611, RcHm_v2.0_Chr4g0420621, RcHm_v2.0_Chr4g0420631, RcHm_v2.0_Chr4g0437211, RcHm_v2.0_Chr4g0437221, RcHm_v2.0_Chr4g0437241, RcHm_v2.0_Chr4g0437431, RcHm_v2.0_Chr4g0437441, RcHm_v2.0_Chr4g0437491, RcHm_v2.0_Chr4g0437501, RcHm_v2.0_Chr4g0437511, RcHm_v2.0_Chr4g0437521, RcHm_v2.0_Chr4g0437531, RcHm_v2.0_Chr4g0437551, RcHm_v2.0_Chr4g0437591, RcHm_v2.0_Chr4g0437601, RcHm_v2.0_Chr4g0437631, RcHm_v2.0_Chr4g0437641, RcHm_v2.0_Chr4g0437671, RcHm_v2.0_Chr4g0437711, RcHm_v2.0_Chr4g0437741, RcHm_v2.0_Chr4g0437751
6. castasterone + dioxygen + a reduced two electron carrier => 26-hydroxycastasterone + H2O + an oxidized electron carrier (EC 1.14.14)
   enzyme: castasterone C-26 hydroxylase, encoded by RcHm_v2.0_Chr1g0377601, RcHm_v2.0_Chr5g0059841, RcHm_v2.0_Chr5g0025681, RcHm_v2.0_Chr5g0025711, RcHm_v2.0_Chr2g0089381, RcHm_v2.0_Chr1g0315731, RcHm_v2.0_Chr6g0300701, RcHm_v2.0_Chr6g0300711, RcHm_v2.0_Chr4g0402401, RcHm_v2.0_Chr6g0272611, RcHm_v2.0_Chr6g0272651, RcHm_v2.0_Chr1g0337981, RcHm_v2.0_Chr1g0339431, RcHm_v2.0_Chr4g0420591, RcHm_v2.0_Chr4g0420611, RcHm_v2.0_Chr4g0420621, RcHm_v2.0_Chr4g0420631, RcHm_v2.0_Chr4g0437211, RcHm_v2.0_Chr4g0437221, RcHm_v2.0_Chr4g0437241, RcHm_v2.0_Chr4g0437431, RcHm_v2.0_Chr4g0437441, RcHm_v2.0_Chr4g0437491, RcHm_v2.0_Chr4g0437501, RcHm_v2.0_Chr4g0437511, RcHm_v2.0_Chr4g0437521, RcHm_v2.0_Chr4g0437531, RcHm_v2.0_Chr4g0437551, RcHm_v2.0_Chr4g0437591, RcHm_v2.0_Chr4g0437601, RcHm_v2.0_Chr4g0437631, RcHm_v2.0_Chr4g0437641, RcHm_v2.0_Chr4g0437671, RcHm_v2.0_Chr4g0437711, RcHm_v2.0_Chr4g0437741, RcHm_v2.0_Chr4g0437751

Genes (36): RcHm_v2.0_Chr1g0377601, RcHm_v2.0_Chr5g0059841, RcHm_v2.0_Chr5g0025681, RcHm_v2.0_Chr5g0025711, RcHm_v2.0_Chr2g0089381, RcHm_v2.0_Chr1g0315731, RcHm_v2.0_Chr6g0300701, RcHm_v2.0_Chr6g0300711, RcHm_v2.0_Chr4g0402401, RcHm_v2.0_Chr6g0272611, RcHm_v2.0_Chr6g0272651, RcHm_v2.0_Chr1g0337981, RcHm_v2.0_Chr1g0339431, RcHm_v2.0_Chr4g0420591, RcHm_v2.0_Chr4g0420611, RcHm_v2.0_Chr4g0420621, RcHm_v2.0_Chr4g0420631, RcHm_v2.0_Chr4g0437211, RcHm_v2.0_Chr4g0437221, RcHm_v2.0_Chr4g0437241, RcHm_v2.0_Chr4g0437431, RcHm_v2.0_Chr4g0437441, RcHm_v2.0_Chr4g0437491, RcHm_v2.0_Chr4g0437501, RcHm_v2.0_Chr4g0437511, RcHm_v2.0_Chr4g0437521, RcHm_v2.0_Chr4g0437531, RcHm_v2.0_Chr4g0437551, RcHm_v2.0_Chr4g0437591, RcHm_v2.0_Chr4g0437601, RcHm_v2.0_Chr4g0437631, RcHm_v2.0_Chr4g0437641, RcHm_v2.0_Chr4g0437671, RcHm_v2.0_Chr4g0437711, RcHm_v2.0_Chr4g0437741, RcHm_v2.0_Chr4g0437751

Pathway name: brassinosteroids inactivation

Identifier: PWY-6546
Pathway class: Metabolite Inactivation; Metabolic Clusters; Plant Hormone Degradation
Linked pathways: brassinolide -> brassinosteroid biosynthesis II -> brassinosteroid biosynthesis I; castasterone -> brassinosteroid biosynthesis II -> brassinosteroid biosynthesis I
Evidence in the reference record: experimental
References: PMID 14605216, 16214889

Summary (from the reference record of this pathway):
Brassinosteroids (BR) are growth-promoting plant hormones. Brassinolide is the most active BR, whereas 26-hydroxybrassinolide is an inactive hormone [PMID 14605216]. Two CYP450s have been identified in Arabidopsis to inactivate BR, however via different biochemical mechanisms. CYP734A1 (previously called CYP72B1) was shown, biochemically and genetically, to be a C-26 hydroxylase that inactivates BR by converting brassinolide and castasteron to 26-hydroxybrassinolide and 26-hydroxycastasterone, respectively [PMID 14605216]. CYP72C1 is a homolog of CYP734A1. Although metabolite analysis of CYP72C1 over-expression mutant indicated that brassinolide, castasterone, 6-deoxocastasterone, 3-dehydro-6-deoxoteasterone, 6-deoxotyphasterol and typhasterol are all potential substrates of CYP72C1, no corresponding C-26 hydroxylation products was found [PMID 15773851]. The mode of action for CYP72C1 is unclear. In addition to 26-hydroxylation, BR may be inactivated by 23-O-glucosulation. Over-expression of the Arabidopsis UDP-glucosyltransferase UGT73C5 in Arabidopsis plants led to BR-deficient phenotypes. Feeding the UGT73C5-overexpressing plants with castasterone (CS) and brassinolide (BL) caused a two orders of magnitude increase of 23-O-glucosides of CS and BL. The results suggested a role of glucosylation by UGT73C5 in BR homeostasis [PMID 16214889]. A brassinosteroid sulfotransferase activity was also found in Arabidopsis which indicating another possible route of BR-inactivation [PMID 17039368].
